Organism: Bos taurus

Inferred computationally, by protein orthology, from the curated human pathway; names of forms and residue numbers follow that pathway's proteins.

Steps (the source gives no order; links and order are inferred where one step's product is used by another):

1. VKORC1 inhibitors binds VKORC1 dimer
Reaction: VKORC1 inhibitors [cytosol] + VKORC1 dimer [endoplasmic reticulum membrane] -> VKORC1 inhibitors:VKORC1 dimer [endoplasmic reticulum membrane]
Where:
  VKORC1 inhibitors = any of dicumarol, phenindione, phenprocoumon, warfarin, acenocoumarol
  dicumarol = dicumarol [Guide to Pharmacology:6808]
  phenindione = phenindione [Guide to Pharmacology:6838]
  phenprocoumon = phenprocoumon [Guide to Pharmacology:6839]
  warfarin = warfarin [Guide to Pharmacology:6853]
  acenocoumarol = acenocoumarol [Guide to Pharmacology:9015]
  VKORC1 dimer = complex of 2 VKORC1
  VKORC1 inhibitors:VKORC1 dimer = complex of VKORC1 inhibitors, VKORC1 dimer
Evidence (PubMed): 27941861, 3370190, 4091996, 22315269, 15743920, 23919835, 25639072, 27918545, 12060134, 24455237, 646989
Next: step 2

2. MK4 epoxide => MK4
Reaction: 2 H+ + MK4 epoxide -> MK4
Location: endoplasmic reticulum lumen
Catalyst: VKORC1 dimer [endoplasmic reticulum membrane], vitamin-K-epoxide reductase (warfarin-sensitive) activity (EC 1.17.4.4)
Inhibited by: VKORC1 inhibitors:VKORC1 dimer [endoplasmic reticulum membrane]
Where:
  MK4 epoxide = 2,3-epoxymenatetrenone
  MK4 = menaquinone-4
Evidence (PubMed): 14765195, 14765194, 14765176, 3932474
Follows, from another pathway: GGCX gamma-carboxylates 3D-F9(29-461) (pro-factor IX); GGCX gamma-carboxylates F7(21-466) (pro-factor VII); GGCX gamma-carboxylates 3D-F10(32-179) (pro-factor X light chain); GGCX gamma-carboxylates F2(25-622) (pro-prothrombin); GGCX gamma-carboxylates 3D-PROC(33-197) (pro-protein C light chain); GGCX gamma-carboxylates PROS1(25-676) (pro-protein S); GGCX gamma-carboxylates PROZ(24-400) (pro-protein Z); GGCX gamma-carboxylates BGLAP(24-100) (pro-osteocalcin)
Leads on, in another pathway, to: GGCX gamma-carboxylates F7(21-466) (pro-factor VII); GGCX gamma-carboxylates PROS1(25-676) (pro-protein S); GGCX gamma-carboxylates 3D-F10(32-179) (pro-factor X light chain); GGCX gamma-carboxylates 3D-PROC(33-197) (pro-protein C light chain); GGCX gamma-carboxylates PROZ(24-400) (pro-protein Z); GGCX gamma-carboxylates 3D-F9(29-461) (pro-factor IX); GGCX gamma-carboxylates BGLAP(24-100) (pro-osteocalcin); GGCX gamma-carboxylates F2(25-622) (pro-prothrombin)

3. MK4 epoxide => MK4
Reaction: MK4 epoxide + 2 H+ -> MK4
Location: endoplasmic reticulum lumen
Catalyst: VKORC1L1 homologue G3MZM8 [endoplasmic reticulum membrane], vitamin-K-epoxide reductase (warfarin-sensitive) activity (EC 1.17.4.4)
Evidence (PubMed): 23928358, 21367861, 24532791

4. UBIA1D prenylates menadione to form MK4 (vitamin K hydroquinone)
Reaction: GGPP + menadione -> PPi + MK4
Location: endoplasmic reticulum lumen
Catalyst: UBIAD1 [endoplasmic reticulum membrane], prenyltransferase activity (EC 2.5.1)
Where:
  GGPP = geranylgeranyl diphosphate(3-)
Evidence (PubMed): 20953171, 25742604, 25874989, 24085302
Leads on, in another pathway, to: GGCX gamma-carboxylates F7(21-466) (pro-factor VII); GGCX gamma-carboxylates PROS1(25-676) (pro-protein S); GGCX gamma-carboxylates 3D-F10(32-179) (pro-factor X light chain); GGCX gamma-carboxylates 3D-PROC(33-197) (pro-protein C light chain); GGCX gamma-carboxylates PROZ(24-400) (pro-protein Z); GGCX gamma-carboxylates 3D-F9(29-461) (pro-factor IX); GGCX gamma-carboxylates BGLAP(24-100) (pro-osteocalcin); GGCX gamma-carboxylates F2(25-622) (pro-prothrombin)

Participating genes (3): G3MZM8, UBIAD1, VKORC1

Name of the pathway: Metabolism of vitamin K
Reactome R-BTA-6806664; GO: vitamin K metabolic process (GO:0042373)

Parent pathway: Metabolism of fat-soluble vitamins

Evidence (PubMed): 24489112, 23928358, 9845520, 25753038, 22516726, 24085302, 24532791